Arginine and proline metabolism in Uncinocarpus reesii (strain UAMH 1704)
Subsystem of Path2Models BMID000000141823, a genome-scale metabolic model of Uncinocarpus reesii (strain UAMH 1704). It holds 48 reactions and 39 genes.
The model assigns no subsystems; reactions are grouped by the KEGG pathway of their KEGG reaction, so a group may be only a fragment of its pathway. Arrows are two-way because the pipeline did not curate directions.

- H(+) + L-glutamine zwitterion + ADP + phosphate <-> NH4(+) + ATP + L-glutamate in the intracellular. L-Glutamate:ammonia ligase (ADP-forming) (EC 6.3.1.2), encoded by UREG_05173 or UREG_05961. KEGG R00253.
- H2O + NAD(+) + L-glutamate <-> H(+) + NADH(2-) + NH4(+) + 2-oxoglutarate in the intracellular. L-glutamate:NAD+ oxidoreductase (deaminating) (EC 1.4.1.2, 1.4.1.3, 1.4.1.4), encoded by UREG_00930 or UREG_06801 or UREG_03225. KEGG R00243.
- H2O + NADP(+) + L-glutamate <-> H(+) + NH4(+) + 2-oxoglutarate + NADPH in the intracellular. L-Glutamate:NADP+ oxidoreductase (deaminating) (EC 1.4.1.13, 1.4.1.2, 1.4.1.3, 1.4.1.4), encoded by UREG_06801 or UREG_00930 or UREG_03225. KEGG R00248.
- 2-oxoglutarate + N(2)-acetyl-L-ornithine zwitterion <-> 2-acetamido-5-oxopentanoate + L-glutamate in the intracellular. N2-Acetyl-L-ornithine:2-oxoglutarate aminotransferase (EC 2.6.1.11), encoded by UREG_06414. KEGG R02283.
- H(+) + N-acetyl-L-gamma-glutamyl phosphate(3-) + NADPH <-> 2-acetamido-5-oxopentanoate + NADP(+) + phosphate in the intracellular. N-acetyl-L-glutamate-5-semialdehyde:NADP+ 5-oxidoreductase (phosphrylating) (EC 1.2.1.38), encoded by UREG_05958. KEGG R03443.
- 2 H2O + (S)-1-pyrroline-5-carboxylate + NADP(+) <-> H(+) + NADPH + L-glutamate in the intracellular. (S)-1-pyrroline-5-carboxylate:NADP+ oxidoreductase (EC 1.5.1.12), encoded by UREG_05921. KEGG R00708.
- 2 H2O + (S)-1-pyrroline-5-carboxylate + NAD(+) <-> H(+) + NADH(2-) + L-glutamate in the intracellular. (S)-1-pyrroline-5-carboxylate:NAD+ oxidoreductase (EC 1.5.1.-, 1.5.1.12), encoded by UREG_05921. KEGG R00707.
- H(+) + CoA + N-acetyl-L-glutamate(2-) <-> acetyl-CoA(4-) + L-glutamate in the intracellular. acetyl-CoA:L-glutamate N-acetyltransferase (EC 2.1.4.1, 2.3.1.1), encoded by UREG_02431 or UREG_04192. KEGG R00259.
- L-ornithinium(1+) + N-acetyl-L-glutamate(2-) <-> N(2)-acetyl-L-ornithine zwitterion + L-glutamate in the intracellular. N2-Acetyl-L-ornithine:L-glutamate N-acetyltransferase (EC 2.3.1.35), encoded by UREG_04192 or UREG_07869. KEGG R02282.
- H2O + N(2)-acetyl-L-ornithine zwitterion <-> L-ornithinium(1+) + acetate in the intracellular. N2-Acetyl-L-ornithine amidohydrolase (EC 3.5.1.14, 3.5.1.16), encoded by UREG_07869 or UREG_04192. KEGG R00669.
- L-ornithinium(1+) + guanidinoacetic acid zwitterion <-> glycine + L-argininium(1+) in the intracellular. L-Arginine:glycine amidinotransferase (EC 2.1.4.1), encoded by UREG_04197. KEGG R00565.
- L-argininium(1+) + fumarate(2-) <-> (N(omega)-L-arginino)succinate(1-) in the intracellular. 2-(Nomega-L-arginino)succinate arginine-lyase (fumarate-forming) (EC 4.3.2.1), encoded by UREG_01298. KEGG R01086.
- H(+) + diphosphate(3-) + AMP + (N(omega)-L-arginino)succinate(1-) <-> L-citrulline zwitterion + ATP + L-aspartate(1-) in the intracellular. L-Citrulline:L-aspartate ligase (AMP-forming) (EC 6.3.4.5), encoded by UREG_07229 or UREG_07230. KEGG R01954.
- H(+) + L-citrulline zwitterion + phosphate <-> L-ornithinium(1+) + carbamoyl phosphate(2-) in the intracellular. Carbamoyl-phosphate:L-ornithine carbamoyltransferase (EC 2.1.3.3), encoded by UREG_06794. KEGG R01398.
- H2O + L-argininium(1+) <-> L-ornithinium(1+) + urea in the intracellular. L-Arginine amidinohydrolase (EC 3.5.3.1), encoded by UREG_07442. KEGG R00551.
- L-ornithinium(1+) + 2-oxoglutarate <-> L-glutamic 5-semialdehyde zwitterion + L-glutamate in the intracellular. L-Ornithine:2-oxo-acid aminotransferase (EC 2.6.1.13), encoded by UREG_02253. KEGG R00667.
- H2O + L-glutamic 5-semialdehyde zwitterion + NAD(+) <-> 2 H(+) + NADH(2-) + L-glutamate in the intracellular. L-Glutamate 5-semialdehyde:NAD+ oxidoreductase (EC 1.5.1.12), encoded by UREG_05921. KEGG R00245.
- 2-oxoglutarate + 4-hydroxy-L-glutamate(1-) <-> L-glutamate + D-4-hydroxy-2-oxoglutarate in the intracellular. L-erythro-4-hydroxyglutamate:2-oxoglutarate aminotransferase (EC 2.6.1.1, 2.6.1.23), encoded by UREG_02186 or UREG_05144. KEGG R05052.
- 4-hydroxy-L-glutamate(1-) + oxaloacetate <-> D-4-hydroxy-2-oxoglutarate + D-aspartate(1-) in the intracellular. D-Aspartate:2-oxoglutarate aminotransferase (EC 2.6.1.21), encoded by UREG_02186 or UREG_05144. KEGG R05053.
- ATP + L-glutamate <-> L-gamma-glutamyl phosphate(2-) + ADP in the intracellular. ATP:L-glutamate 5-phosphotransferase (EC 2.7.2.11), encoded by UREG_00905. KEGG R00239.
- H(+) + L-gamma-glutamyl phosphate(2-) + NADPH <-> L-glutamic 5-semialdehyde zwitterion + NADP(+) + phosphate in the intracellular. L-glutamate-5-semialdehyde:NADP+ 5-oxidoreductase (phosphorylating) (EC 1.2.1.41), encoded by UREG_05668. KEGG R03313.
- 2 H(+) + (S)-1-pyrroline-5-carboxylate + NADPH <-> L-proline + NADP(+) in the intracellular. L-Proline:NADP+ 5-oxidoreductase (EC 1.5.1.2), encoded by UREG_06322. KEGG R01251.
- H(+) + H(+) + NADPH + 1-pyrroline-3-hydroxy-5-carboxylate <-> NADP(+) + trans-4-hydroxy-L-proline zwitterion in the intracellular. trans-4-Hydroxy-L-proline:NADP+ 5-oxidoreductase (EC 1.5.1.12, 1.5.1.2), encoded by UREG_06322. KEGG R03293.
- H(+) + H(+) + NADH(2-) + 1-pyrroline-3-hydroxy-5-carboxylate <-> NAD(+) + trans-4-hydroxy-L-proline zwitterion in the intracellular. trans-4-Hydroxy-L-proline:NAD+ 5-oxidoreductase (EC 1.5.1.12, 1.5.1.2), encoded by UREG_06322. KEGG R03291.
- H(+) + FADH2 + 1-pyrroline-3-hydroxy-5-carboxylate <-> trans-4-hydroxy-L-proline zwitterion + FAD in the intracellular. trans-4-Hydroxy-L-proline:(acceptor) oxidoreductase (EC 1.5.-.-, 1.5.1.12, 1.5.99.8), encoded by UREG_06322. KEGG R03295.
- H(+) + H(+) + NADH(2-) + (S)-1-pyrroline-5-carboxylate <-> L-proline + NAD(+) in the intracellular. L-Proline:NAD+ 5-oxidoreductase (EC 1.5.1.2, 1.5.99.8), encoded by UREG_06322. KEGG R01248.
- 2 H2O + NAD(+) + 1-pyrroline-3-hydroxy-5-carboxylate <-> H(+) + NADH(2-) + 4-hydroxy-L-glutamate(1-) in the intracellular. L-1-Pyrroline-3-hydroxy-5-carboxylate:NAD+ oxidoreductase (EC 1.5.1.-, 1.5.1.12), encoded by UREG_05921. KEGG R04444.
- 2 H2O + NADP(+) + 1-pyrroline-3-hydroxy-5-carboxylate <-> H(+) + 4-hydroxy-L-glutamate(1-) + NADPH in the intracellular. L-1-Pyrroline-3-hydroxy-5-carboxylate:NADP+ oxidoreductase (EC 1.5.1.12), encoded by UREG_05921. KEGG R04445.
- H2O + L-4-hydroxyglutamate semialdehyde + NAD(+) <-> 2 H(+) + NADH(2-) + 4-hydroxy-L-glutamate(1-) in the intracellular. L-erythro-4-Hydroxyglutamate:NAD+ oxidoreductase (EC 1.5.1.12, 1.5.99.8), encoded by UREG_05921. KEGG R05051.
- H2O + 4-ammoniobutanal + NAD(+) <-> 2 H(+) + NADH(2-) + 4-aminobutanoate in the intracellular. 4-aminobutanal:NAD+ 1-oxidoreductase (EC 1.2.1.-, 1.2.1.19, 1.2.1.3), encoded by UREG_04597 or UREG_04722. KEGG R02549.
- L-ornithinium(1+) + 4-guanidinobutanoic acid zwitterion <-> 4-aminobutanoate + L-argininium(1+) in the intracellular. L-Arginine:4-aminobutanoate amidinotransferase (EC 2.1.4.1), encoded by UREG_04197. KEGG R01989.
- H2O + 4-ammoniobutanal + NADP(+) <-> 2 H(+) + 4-aminobutanoate + NADPH in the intracellular. 4-Aminobutyraldehyde:NAD+ oxidoreductase (EC 1.2.1.3), encoded by UREG_04597 or UREG_04722. KEGG R01986.
- urea + 4-aminobutanoate <-> 4-guanidinobutanoic acid zwitterion + H2O in the intracellular. 4-Guanidinobutanoate amidinohydrolase (EC 3.5.3.7), encoded by UREG_04197. KEGG R01990.
- H2O + 4-guanidiniumylbutanamide(1+) <-> 4-guanidinobutanoic acid zwitterion + NH4(+) in the intracellular. 4-Guanidinobutanamide amidohydrolase (EC 3.5.1.4), encoded by UREG_01098 or UREG_04636 or UREG_06821 or UREG_07874. KEGG R03180.
- 2 H(+) + urea + H2O <-> CO(2) + 2 NH4(+) in the intracellular. Urea amidohydrolase (EC 3.5.1.5), encoded by UREG_06617. KEGG R00131.
- H(+) + S-adenosyl-L-methionine <-> CO(2) + S-adenosylmethioninaminium in the intracellular. S-adenosyl-L-methionine carboxy-lyase [(5-deoxy-5-adenosyl)(3-aminopropyl)methylsulfonium-forming] (EC 4.1.1.50), encoded by UREG_03865. KEGG R00178.
- H(+) + spermidine(3+) + 5'-S-methyl-5'-thioadenosine <-> putrescine + S-adenosylmethioninaminium in the intracellular. S-adenosylmethioninamine:putrescine 3-aminopropyltransferase (EC 2.5.1.16), encoded by UREG_04563. KEGG R01920.
- H(+) + 5'-S-methyl-5'-thioadenosine + spermine(4+) <-> spermidine(3+) + S-adenosylmethioninaminium in the intracellular. S-adenosylmethioninamine:spermidine 3-aminopropyltransferase (EC 2.5.1.16, 2.5.1.22), encoded by UREG_04563. KEGG R02869.
- H2O + agmatinium(2+) <-> urea + putrescine in the intracellular. Agmatine amidinohydrolase (EC 3.5.3.11), encoded by UREG_00281 or UREG_00755. KEGG R01157.
- H(+) + L-ornithinium(1+) <-> putrescine + CO(2) in the intracellular. L-ornithine carboxy-lyase (putrescine-forming) (EC 4.1.1.17), encoded by UREG_02767 or UREG_04756. KEGG R00670.
- H(+) + NH4(+) + 4-acetamidobutanal + hydrogen peroxide <-> H(+) + N-acetylputrescinium + H2O + dioxygen in the intracellular. N-Acetylputrescine:oxygen oxidoreductase(deaminating)(flavin-containing) (EC 1.4.3.4), encoded by UREG_02130 or UREG_06244. KEGG R04025.
- H(+) + hydrogen peroxide + 1-pyrroline-2-carboxylate <-> dioxygen + D-proline zwitterion in the intracellular. D-Proline:oxygen oxidoreductase (EC 1.4.3.3), encoded by UREG_05175. KEGG R02894.
- H(+) + 4-hydroxy-1-pyrroline-2-carboxylate + hydrogen peroxide <-> cis-4-hydroxy-D-proline zwitterion + dioxygen in the intracellular. cis-4-Hydroxy-D-proline:oxygen oxidoreductase (deaminating) (EC 1.4.3.3), encoded by UREG_05175. KEGG R04221.
- H2O + L-glutamine zwitterion <-> NH4(+) + L-glutamate in the intracellular. L-Glutamine amidohydrolase (EC 1.4.1.13, 1.4.7.1, 3.5.1.2, 3.5.1.38, 4.3.3.6, 6.3.5.4, 6.3.5.5), encoded by UREG_05173 or UREG_05961. KEGG R00256.
- 2 H(+) + NADH(2-) + 4-acetamidobutanoate <-> 4-acetamidobutanal + H2O + NAD(+) in the intracellular. N4-Acetylaminobutanal:NAD+ oxidoreductase (EC 1.2.1.3), encoded by UREG_04597 or UREG_04722. KEGG R05050.
- H(+) + AH2 + (S)-1-pyrroline-5-carboxylate <-> L-proline + an oxidized electron acceptor in the intracellular. L-proline:(acceptor) oxidoreductase (EC 1.5.99.8), encoded by UREG_06322. KEGG R01253.
- H2O + N-acetyl-L-citrullinate <-> L-citrulline zwitterion + acetate in the intracellular. N-acetyl-L-citrulline amidohydrolase (EC 3.5.1.16, 3.5.1.-), encoded by UREG_07869. KEGG R09107.
- ATP + N-acetyl-L-glutamate(2-) <-> N-acetyl-L-gamma-glutamyl phosphate(3-) + ADP in the intracellular. ATP:N-acetyl-L-glutamate 5-phosphotransferase (EC 2.7.2.8), encoded by UREG_05958. KEGG R02649.

Genes: UREG_06617, UREG_07229, UREG_07230, UREG_01298, UREG_00930, UREG_06801, UREG_03225, UREG_05173, UREG_05961, UREG_05921, UREG_04197, UREG_04563, UREG_03865, UREG_06794, UREG_07442, UREG_02431, UREG_04192, UREG_05958, UREG_06414, UREG_07869, UREG_02253, UREG_06322, UREG_05175, UREG_02186, UREG_05144, UREG_01098, UREG_04636, UREG_06821, UREG_07874, UREG_00281, UREG_00755, UREG_02767, UREG_04756, UREG_00905, UREG_05668, UREG_04597, UREG_04722, UREG_02130, UREG_06244